N(7)-methylguanine-tRNA biosynthesis in Trinickia terrae

Class: tRNA modification. Proteins placed by automatic annotation (unreviewed entries).

Member: tRNA (guanine(46)-N(7))-methyltransferase (EC 2.1.1.33). Genes: trmB (FAZ69_04600, A0A4U1IDI7)
  guanosine(46) in tRNA + S-adenosyl-L-methionine = N(7)-methylguanosine(46) in tRNA + S-adenosyl-L-homocysteine [RHEA:42708]
